Organism: Neobittarella massiliensis (ex Bilen et al. 2018). Proteins placed by automatic annotation (unreviewed entries).

Sub-pathway: D-glyceraldehyde 3-phosphate and acetaldehyde from 2-deoxy-alpha-D-ribose 1-phosphate
Step 2 of 2: deoxyribose-phosphate aldolase (EC 4.1.2.4). Genes: deoC (H8K20_11230, A0A8J6INN9)
  2-deoxy-D-ribose 5-phosphate = D-glyceraldehyde 3-phosphate + acetaldehyde [RHEA:12821]

Pathway: 2-deoxy-D-ribose 1-phosphate degradation (carbohydrate degradation) in Neobittarella massiliensis (ex Bilen et al. 2018).
